RNA processing > organelle machinery
Tarenaya hassleriana, MapMan bin assignment (PLAZA 5.0)

Identifier: 16.11
Parent bin: RNA processing
Child terms with annotated genes: RNA processing > organelle machinery > ribonuclease activities (12); RNA processing > organelle machinery > plastidial mRNA stabilisation (7); RNA processing > organelle machinery > RNA modification (101); RNA processing > organelle machinery > pre-mRNA splicing (42); RNA processing > organelle machinery > post-transcriptional gene expression regulation (13)

RNA processing > organelle machinery > ribonuclease activities (12):
THA.LOC104798948, THA.LOC104799402, THA.LOC104802884, THA.LOC104808834, THA.LOC104810344, THA.LOC104816267, THA.LOC104816855, THA.LOC104818095, THA.LOC104818467, THA.LOC104818595, THA.LOC104820540, THA.LOC104823094

RNA processing > organelle machinery > plastidial mRNA stabilisation (7):
- THA.LOC104800386
- THA.LOC104805315
- THA.LOC104806597
- THA.LOC104812753
- THA.LOC104815193
- THA.LOC104823445
- THA.LOC104824998

RNA processing > organelle machinery > RNA modification (101):
- THA.LOC104811956
- THA.LOC104820249
- THA.LOC104818376
- THA.LOC104827144
- THA.LOC104804204
- THA.LOC104820348
- THA.LOC104802683
- THA.LOC104804789
- THA.LOC109116844
- THA.LOC104818904
- THA.LOC104801196
- THA.LOC104814441
- THA.LOC104822649
- THA.LOC104826774
- THA.LOC104802449
- THA.LOC104813889
- THA.LOC104808697
- THA.LOC104819786
- THA.LOC109115981
- THA.LOC104812252
- THA.LOC104800027
- THA.LOC104826090
- THA.LOC104808221
- THA.LOC104798434
- THA.LOC104820351
- THA.LOC104798826
- THA.LOC104812547
- THA.LOC104815802
- THA.LOC104800463
- THA.LOC104814048
- THA.LOC104798871
- THA.LOC104812489
- THA.LOC104807384
- THA.LOC104816858
- THA.LOC104815569
- THA.LOC104824957
- THA.LOC104815363
- THA.LOC104808791
- THA.LOC104810628
- THA.LOC104823996
- THA.LOC104822223
- THA.LOC104815925
- THA.LOC104809845
- THA.LOC104804405
- THA.LOC104819273
- THA.LOC104826209
- THA.LOC104808436
- THA.LOC104803703
- THA.LOC104812744
- THA.LOC104799776
- THA.LOC104820798
- THA.LOC104801666
- THA.LOC104799425
- THA.LOC104805882
- THA.LOC104808565
- THA.LOC104819989
- THA.LOC104826787
- THA.LOC104806222
- THA.LOC104826542
- THA.LOC104813875
- THA.LOC104807337
- THA.LOC104798844
- THA.LOC104817904
- THA.LOC104819583
- THA.LOC104799967
- THA.LOC104801797
- THA.LOC104818682
- THA.LOC104815568
- THA.LOC104815050
- THA.LOC104803031
- THA.LOC104799893
- THA.LOC104822164
- THA.LOC104823821
- THA.LOC104811463
- THA.LOC104806150
- THA.LOC104816934
- THA.LOC104812107
- THA.LOC104805819
- THA.LOC104817568
- THA.LOC104809532
- THA.LOC104824846
- THA.LOC104820473
- THA.LOC104822785
- THA.LOC104810247
- THA.LOC104805304
- THA.LOC104816262
- THA.LOC104815543
- THA.LOC104809307
- THA.LOC104822768
- THA.LOC104818345
- THA.LOC104810083
- THA.LOC104819402
- THA.LOC104808509
- THA.LOC104826538
- THA.LOC104820821
- THA.LOC104810444
- THA.LOC104802492
- THA.LOC104812484
- THA.LOC104804371
- THA.LOC104806225
- THA.LOC104821610

RNA processing > organelle machinery > pre-mRNA splicing (42):
- THA.LOC104811517
- THA.LOC104800856
- THA.LOC104820647
- THA.LOC104805618
- THA.LOC104801043
- THA.LOC104823214
- THA.LOC104821842
- THA.LOC104808594
- THA.LOC104803714
- THA.LOC104798713
- THA.LOC104807348
- THA.LOC104805575
- THA.LOC104810746
- THA.LOC104820557
- THA.LOC104817996
- THA.LOC104810542
- THA.LOC104822276
- THA.LOC104802439
- THA.LOC104826004
- THA.LOC104808533
- THA.LOC104820940
- THA.LOC104821060
- THA.LOC104812722
- THA.LOC104822069
- THA.LOC104825900
- THA.LOC104816789
- THA.LOC104823082
- THA.LOC104807624
- THA.LOC104818770
- THA.LOC104806064
- THA.LOC104804390
- THA.LOC104799049
- THA.LOC104819491
- THA.LOC104823954
- THA.LOC104825223
- THA.LOC104822292
- THA.LOC104801472
- THA.LOC104804012
- THA.LOC104815482
- THA.LOC104822974
- THA.LOC104799633
- THA.LOC104798339

RNA processing > organelle machinery > post-transcriptional gene expression regulation (13):
THA.LOC104802288, THA.LOC104804489, THA.LOC104806104, THA.LOC104807228, THA.LOC104810492, THA.LOC104812694, THA.LOC104815477, THA.LOC104819538, THA.LOC104820304, THA.LOC104821203, THA.LOC104825423, THA.LOC104826248, THA.LOC104826985
